MapMan bin: Coenzyme metabolism > tetrapyrrol biosynthesis
Species: Tarenaya hassleriana
Database: MapMan bin assignment (PLAZA 5.0)
Identifier: 7.12
Parent bin: Coenzyme metabolism
Child terms with annotated genes: Coenzyme metabolism > tetrapyrrol biosynthesis > 5-aminolevulinic acid formation (7); Coenzyme metabolism > tetrapyrrol biosynthesis > uroporphyrinogen III formation (4); Coenzyme metabolism > tetrapyrrol biosynthesis > siroheme biosynthesis (3); Coenzyme metabolism > tetrapyrrol biosynthesis > protoporphyrin IX formation (6); Coenzyme metabolism > tetrapyrrol biosynthesis > heme biosynthesis and modification (5)

Coenzyme metabolism > tetrapyrrol biosynthesis > 5-aminolevulinic acid formation (7):
THA.LOC104820135, THA.LOC104823688, THA.LOC104816785, THA.LOC104817926, THA.LOC104800058, THA.LOC104822665, THA.LOC104818177

Coenzyme metabolism > tetrapyrrol biosynthesis > uroporphyrinogen III formation (4):
- THA.LOC104813147
- THA.LOC104819375
- THA.LOC104803685
- THA.LOC104800860

Coenzyme metabolism > tetrapyrrol biosynthesis > siroheme biosynthesis (3):
THA.LOC104801894, THA.LOC104807109, THA.LOC104819056

Coenzyme metabolism > tetrapyrrol biosynthesis > protoporphyrin IX formation (6):
- THA.LOC104826018
- THA.LOC104815952
- THA.LOC104818195
- THA.LOC104803195
- THA.LOC104815572
- THA.LOC104825927

Coenzyme metabolism > tetrapyrrol biosynthesis > heme biosynthesis and modification (5):
THA.LOC104799118, THA.LOC104819475, THA.LOC104808987, THA.LOC104815277, THA.LOC104799173
